# Lysine biosynthesis - Salmonella enterica subsp. enterica serovar Enteritidis EC20090193
KEGG pathway seno00300
Organism: Salmonella enterica subsp. enterica serovar Enteritidis EC20090193 (Prokaryotes > Bacteria > Enterobacteria > Salmonella)
The steps and any description are KEGG's general ones. This genome's genes are matched to them by orthology.
Class: Metabolism > Amino acid metabolism

[Lysine biosynthesis, succinyl-DAP pathway, aspartate => lysine (module M00016, complete in this genome)]
(1) L-Aspartate => 4-Phospho-L-aspartate. ATP + L-Aspartate <=> ADP + 4-Phospho-L-aspartate (R00480, EC 2.7.2.4). Catalysed by aspartate kinase: AU37_20645; bifunctional aspartokinase / homoserine dehydrogenase 1: thrA (AU37_22500); bifunctional aspartokinase / homoserine dehydrogenase 2: metL (AU37_20125).
(2) 4-Phospho-L-aspartate => L-Aspartate 4-semialdehyde. L-Aspartate 4-semialdehyde + Orthophosphate + NADP+ <=> 4-Phospho-L-aspartate + NADPH + H+ (R02291, EC 1.2.1.11). Catalysed by aspartate-semialdehyde dehydrogenase: AU37_17350.
(3) L-Aspartate 4-semialdehyde => (2S,4S)-4-Hydroxy-2,3,4,5-tetrahydrodipicolinate. L-Aspartate 4-semialdehyde + Pyruvate <=> (2S,4S)-4-Hydroxy-2,3,4,5-tetrahydrodipicolinate + H2O (R10147, EC 4.3.3.7). Catalysed by 4-hydroxy-tetrahydrodipicolinate synthase: AU37_12530.
(4) (2S,4S)-4-Hydroxy-2,3,4,5-tetrahydrodipicolinate => 2,3,4,5-Tetrahydrodipicolinate. 2,3,4,5-Tetrahydrodipicolinate + NAD+ + H2O <=> (2S,4S)-4-Hydroxy-2,3,4,5-tetrahydrodipicolinate + NADH + H+ (R04198, EC 1.17.1.8). Catalysed by 4-hydroxy-tetrahydrodipicolinate reductase: AU37_00320. Alternatively: 2,3,4,5-Tetrahydrodipicolinate + NADP+ + H2O <=> (2S,4S)-4-Hydroxy-2,3,4,5-tetrahydrodipicolinate + NADPH + H+ (R04199, EC 1.17.1.8). Catalysed by 4-hydroxy-tetrahydrodipicolinate reductase: AU37_00320.
(5) 2,3,4,5-Tetrahydrodipicolinate => N-Succinyl-2-L-amino-6-oxoheptanedioate. Succinyl-CoA + 2,3,4,5-Tetrahydrodipicolinate + H2O <=> CoA + N-Succinyl-2-L-amino-6-oxoheptanedioate (R04365, EC 2.3.1.117). Catalysed by 2,3,4,5-tetrahydropyridine-2,6-dicarboxylate N-succinyltransferase: dapD (AU37_01090).
(6) N-Succinyl-2-L-amino-6-oxoheptanedioate <=> N-Succinyl-LL-2,6-diaminoheptanedioate. N-Succinyl-LL-2,6-diaminoheptanedioate + 2-Oxoglutarate <=> N-Succinyl-2-L-amino-6-oxoheptanedioate + L-Glutamate (R04475, EC 2.6.1.17). Catalysed by acetylornithine/N-succinyldiaminopimelate aminotransferase: argD (AU37_17005).
(7) N-Succinyl-LL-2,6-diaminoheptanedioate => LL-2,6-Diaminoheptanedioate. N-Succinyl-LL-2,6-diaminoheptanedioate + H2O <=> Succinate + LL-2,6-Diaminoheptanedioate (R02734, EC 3.5.1.18). Catalysed by succinyl-diaminopimelate desuccinylase: AU37_12500.
(8) LL-2,6-Diaminoheptanedioate <=> meso-2,6-Diaminoheptanedioate (R02735, EC 5.1.1.7). Catalysed by diaminopimelate epimerase: dapF (AU37_19340).
(9) meso-2,6-Diaminoheptanedioate => L-Lysine. meso-2,6-Diaminoheptanedioate <=> L-Lysine + CO2 (R00451, EC 4.1.1.20). Catalysed by diaminopimelate decarboxylase: AU37_14520.

[Further reactions]
* meso-2,6-Diaminoheptanedioate => UDP-N-acetylmuramoyl-L-alanyl-gamma-D-glutamyl-meso-2,6-diaminopimelate. ATP + UDP-N-acetylmuramoyl-L-alanyl-D-glutamate + meso-2,6-Diaminoheptanedioate <=> ADP + Orthophosphate + UDP-N-acetylmuramoyl-L-alanyl-gamma-D-glutamyl-meso-2,6-diaminopimelate (R02788, EC 6.3.2.13). Catalysed by UDP-N-acetylmuramoyl-L-alanyl-D-glutamate--2,6-diaminopimelate ligase: murE (AU37_00615).
* UDP-N-acetylmuramoyl-L-alanyl-gamma-D-glutamyl-meso-2,6-diaminopimelate => UDP-N-acetylmuramoyl-L-alanyl-D-glutamyl-6-carboxy-L-lysyl-D-alanyl-D-alanine. ATP + UDP-N-acetylmuramoyl-L-alanyl-gamma-D-glutamyl-meso-2,6-diaminopimelate + D-Alanyl-D-alanine <=> ADP + Orthophosphate + UDP-N-acetylmuramoyl-L-alanyl-D-glutamyl-6-carboxy-L-lysyl-D-alanyl-D-alanine (R04617, EC 6.3.2.10). Catalysed by UDP-N-acetylmuramoyl-tripeptide--D-alanyl-D-alanine ligase: murF (AU37_00620).
* L-Homoserine <=> L-Aspartate 4-semialdehyde. L-Homoserine + NAD+ <=> L-Aspartate 4-semialdehyde + NADH + H+ (R01773, EC 1.1.1.3). Catalysed by bifunctional aspartokinase / homoserine dehydrogenase 1: thrA; bifunctional aspartokinase / homoserine dehydrogenase 2: metL.
* L-Homoserine <=> L-Aspartate 4-semialdehyde. L-Homoserine + NADP+ <=> L-Aspartate 4-semialdehyde + NADPH + H+ (R01775, EC 1.1.1.3). Catalysed by bifunctional aspartokinase / homoserine dehydrogenase 1: thrA; bifunctional aspartokinase / homoserine dehydrogenase 2: metL.

[Compounds on the reference map, across all species]
Acetyl-CoA; 2-Oxoglutarate; L-Lysine; L-Aspartate; L-Homoserine; 2-Oxoadipate; L-Aspartate 4-semialdehyde; N6-(L-1,3-Dicarboxypropyl)-L-lysine; LL-2,6-Diaminoheptanedioate; meso-2,6-Diaminoheptanedioate; L-2-Aminoadipate; (R)-2-Hydroxybutane-1,2,4-tricarboxylate; 4-Phospho-L-aspartate; L-2-Amino-6-oxoheptanedioate; 2,3,4,5-Tetrahydrodipicolinate; (Z)-But-1-ene-1,2,4-tricarboxylate; L-2-Aminoadipate 6-semialdehyde; N6-Acetyl-LL-2,6-diaminoheptanedioate; N-Succinyl-LL-2,6-diaminoheptanedioate; N-Succinyl-2-L-amino-6-oxoheptanedioate; UDP-N-acetylmuramoyl-L-alanyl-gamma-D-glutamyl-meso-2,6-diaminopimelate; UDP-N-acetylmuramoyl-L-alanyl-D-glutamyl-6-carboxy-L-lysyl-D-alanyl-D-alanine; alpha-Aminoadipoyl-S-acyl enzyme; N-Acetyl-L-2-amino-6-oxopimelate; L-2-Aminoadipate adenylate; Homoisocitrate; L-Pyrrolysine; LysW-gamma-L-alpha-aminoadipate; LysW-gamma-L-alpha-aminoadipyl 6-phosphate; LysW-gamma-L-alpha-aminoadipate 6-semialdehyde; LysW-gamma-L-lysine; (2S,4S)-4-Hydroxy-2,3,4,5-tetrahydrodipicolinate; (2R,3R)-3-Methylornithine; (2R,3R)-3-Methylornithinyl-N6-lysine; (2R,3R)-3-Methylglutamyl-5-semialdehyde-N6-lysine

[Modules complete in this genome]
* Lysine biosynthesis, succinyl-DAP pathway, aspartate => lysine (M00016)

[Related pathways]
* Glycolysis / Gluconeogenesis; Citrate cycle (TCA cycle); Alanine, aspartate and glutamate metabolism; Glycine, serine and threonine metabolism; Lysine degradation; Peptidoglycan biosynthesis; Pyruvate metabolism
